L-tryptophan biosynthesis in Tepidanaerobacter acetatoxydans Re1

Class: Amino-acid biosynthesis. Proteins placed by automatic annotation (unreviewed entries).

Sub-pathway: L-tryptophan from chorismate
Step 1 of 5: anthranilate synthase (EC 4.1.3.27). Genes: trpE (TEPIRE1_1752, F4LWG9)
  chorismate + L-glutamine = anthranilate + pyruvate + L-glutamate + H(+) [RHEA:21732]
Step 2 of 5: anthranilate phosphoribosyltransferase (EC 2.4.2.18). Genes: trpD (TEPIRE1_1750, F4LWG7)
  N-(5-phospho-beta-D-ribosyl)anthranilate + diphosphate = 5-phospho-alpha-D-ribose 1-diphosphate + anthranilate [RHEA:11768]
Step 3 of 5: phosphoribosylanthranilate isomerase (EC 5.3.1.24). Genes: trpF (TEPIRE1_1748, F4LWG5)
  N-(5-phospho-beta-D-ribosyl)anthranilate = 1-(2-carboxyphenylamino)-1-deoxy-D-ribulose 5-phosphate [RHEA:21540]
Step 4 of 5: indole-3-glycerol-phosphate synthase (EC 4.1.1.48). Genes: trpC (TEPIRE1_1749, U4QL22)
  1-(2-carboxyphenylamino)-1-deoxy-D-ribulose 5-phosphate + H(+) = (1S,2R)-1-C-(indol-3-yl)glycerol 3-phosphate + CO2 + H2O [RHEA:23476]
Step 5 of 5: tryptophan synthase (EC 4.2.1.20). Genes: trpB (TEPIRE1_0160, F4LS94), trpA (TEPIRE1_1745, F4LWG2), trpB (TEPIRE1_1746, F4LWG3)
  (1S,2R)-1-C-(indol-3-yl)glycerol 3-phosphate + L-serine = D-glyceraldehyde 3-phosphate + L-tryptophan + H2O [RHEA:10532]
